Selenocompound metabolism in unclassified Roseburia (metagenomic species pangenome msp_1055)
Subsystem of Gut microbiome atlas model msp_1055, a genome-scale metabolic model of unclassified Roseburia (metagenomic species pangenome msp_1055). It holds 7 reactions.
The model file names no subsystems; reactions are grouped by the subsystem or pathway that their identifiers have in BiGG, VMH, KEGG or MetaCyc, so a group may be only a fragment of its pathway.

1. Selenomethionine methanethiol-lyase (deaminating) (rxn03263), EC 4.4.1.11
   H2O + Selenomethionine <-> NH3 + 2-Oxobutyrate + Methaneselenol  (cytosol)

2. ATP:sulfate adenylyltransferase (rxn03373), EC 2.7.7.4
   ATP + Selenate <-> PPi + Adenylylselenate  (cytosol)

3. O-Succinyl-L-homoserine succinate-lyase (adding cysteine) (rxn03383), EC 2.5.1.48
   Selenocysteine + O-Succinylhomoserine <-> Succinate + H+ + Selenocystathionine  (cytosol)

4. Selenocystathionine L-homocysteine-lyase (deaminating) (rxn03379), EC 4.4.1.8
   H2O + Selenocystathionine -> NH3 + Pyruvate + Selenohomocysteine  (cytosol)

5. O-Phosphorylhomoserine succinate-lyase (adding cysteine) (rxn06820), EC 2.5.1.48
   Selenocysteine + O-Phosphorylhomoserine <-> Phosphate + H+ + Selenocystathionine  (cytosol)

6. Hydrogen selenide:NADP+ oxidoreductase (rxn11571), EC 1.8.1.-
   3 NADPH + 3 H+ + Selenite -> 3 H2O + 3 NADP + Selenide  (cytosol)

7. ATP:selenide, water phosphotransferase (rxn02569), EC 2.7.9.3
   H2O + ATP + Selenide <-> Phosphate + AMP + 2 H+ + Selenophosphate  (cytosol)